Regulon: Achn033271 targets (part 1 of 2)
Species: Actinidia chinensis
Database: PlantRegMap
Method: promoter scan with the factor's binding motif, no further support

Genes with the motif in their promoter (4597):
Achn082021, Achn338491, Achn389711, Achn097801, Achn299611, Achn164831, Achn352131, Achn183011, Achn117551, Achn194031, Achn287001, Achn106201, Achn143111, Achn141391, Achn010131, Achn051741, Achn269191, Achn153221, Achn049361, Achn150031, Achn307061, Achn173191, Achn290191, Achn240511, Achn011511,
Achn198991, Achn087721, Achn368801, Achn149481, Achn252391, Achn078411, Achn346591, Achn244701, Achn037751, Achn228471, Achn188731, Achn227611, Achn145771, Achn101591, Achn208531, Achn097171, Achn199421, Achn373601, Achn204911, Achn096211, Achn310271, Achn372471, Achn114591, Achn195011, Achn314061,
Achn216881, Achn147421, Achn287331, Achn197381, Achn141131, Achn029391, Achn140411, Achn294951, Achn241701, Achn113751, Achn348201, Achn060081, Achn013791, Achn130221, Achn242091, Achn006381, Achn133871, Achn283321, Achn357721, Achn220751, Achn172721, Achn046661, Achn298821, Achn277691, Achn385581,
Achn313451, Achn353151, Achn054721, Achn319381, Achn245461, Achn140551, Achn350201, Achn287761, Achn266171, Achn112181, Achn133881, Achn091231, Achn039291, Achn052131, Achn216521, Achn236221, Achn169201, Achn111511, Achn333781, Achn300091, Achn111351, Achn347801, Achn255141, Achn204901, Achn133401,
Achn239031, Achn116301, Achn062601, Achn052411, Achn027091, Achn212051, Achn131131, Achn020961, Achn183991, Achn120031, Achn243001, Achn249471, Achn344001, Achn270381, Achn219941, Achn126261, Achn289561, Achn053611, Achn108921, Achn039061, Achn123231, Achn344741, Achn048941, Achn183241, Achn100111,
Achn340401, Achn364021, Achn246571, Achn110701, Achn187131, Achn135181, Achn025161, Achn330141, Achn284091, Achn146981, Achn283231, Achn282871, Achn015721, Achn297901, Achn174591, Achn120381, Achn135021, Achn146841, Achn346431, Achn092781, Achn320941, Achn283191, Achn255721, Achn298571, Achn348381,
Achn014211, Achn315841, Achn041861, Achn111861, Achn252771, Achn006501, Achn226251, Achn198951, Achn111341, Achn370791, Achn173321, Achn050091, Achn343701, Achn008421, Achn133131, Achn163081, Achn259481, Achn039321, Achn245821, Achn166611, Achn256671, Achn380381, Achn276531, Achn340551, Achn102151,
Achn385241, Achn085541, Achn332941, Achn008951, Achn367621, Achn077031, Achn119181, Achn283241, Achn109071, Achn071611, Achn197221, Achn017791, Achn098401, Achn261541, Achn265301, Achn323981, Achn279831, Achn178441, Achn143481, Achn257271, Achn267971, Achn185361, Achn236271, Achn042391, Achn073291,
Achn208791, Achn168071, Achn249321, Achn279381, Achn027101, Achn179621, Achn318411, Achn071921, Achn006941, Achn242281, Achn076821, Achn263961, Achn171431, Achn127391, Achn123441, Achn221311, Achn362401, Achn226391, Achn282211, Achn365041, Achn259991, Achn025181, Achn015581, Achn121301, Achn371591,
Achn125751, Achn341191, Achn164561, Achn123521, Achn074281, Achn230441, Achn356191, Achn248511, Achn128611, Achn217211, Achn040921, Achn062241, Achn102071, Achn283261, Achn379941, Achn063151, Achn060981, Achn096511, Achn141441, Achn318331, Achn069261, Achn054701, Achn322201, Achn384531, Achn189231,
Achn356421, Achn335221, Achn317521, Achn234411, Achn059081, Achn269911, Achn367611, Achn342481, Achn201991, Achn131871, Achn312031, Achn134951, Achn036831, Achn189711, Achn240441, Achn173081, Achn124661, Achn021251, Achn374781, Achn022491, Achn363001, Achn268831, Achn002821, Achn109571, Achn003211,
Achn275061, Achn348961, Achn207681, Achn077211, Achn264441, Achn318491, Achn066031, Achn380101, Achn203571, Achn223371, Achn159371, Achn363581, Achn360191, Achn257561, Achn252451, Achn124651, Achn388071, Achn075881, Achn083951, Achn380891, Achn049881, Achn233301, Achn320691, Achn200901, Achn338611,
Achn024191, Achn211841, Achn321451, Achn139681, Achn375101, Achn269631, Achn087741, Achn114551, Achn041291, Achn007121, Achn119741, Achn372291, Achn368061, Achn252751, Achn224181, Achn107871, Achn083371, Achn157191, Achn070851, Achn299881, Achn150691, Achn075661, Achn260481, Achn023491, Achn132401,
Achn369161, Achn133781, Achn360711, Achn346121, Achn124251, Achn152131, Achn201061, Achn389911, Achn305161, Achn043811, Achn162031, Achn183271, Achn296771, Achn077581, Achn371561, Achn095851, Achn346761, Achn069591, Achn329151, Achn007191, Achn115081, Achn116041, Achn036961, Achn116761, Achn298931,
Achn292251, Achn064841, Achn210411, Achn280081, Achn363701, Achn194211, Achn329731, Achn025661, Achn296991, Achn351021, Achn333131, Achn150071, Achn376201, Achn369361, Achn099281, Achn051641, Achn321441, Achn357851, Achn239021, Achn300661, Achn220251, Achn155511, Achn082431, Achn146271, Achn133541,
Achn376521, Achn120951, Achn322121, Achn204681, Achn053051, Achn339541, Achn344931, Achn065391, Achn154251, Achn329491, Achn159131, Achn302451, Achn316341, Achn351541, Achn058571, Achn066511, Achn125181, Achn105881, Achn105871, Achn142391, Achn337751, Achn159061, Achn322731, Achn337071, Achn346051,
Achn205461, Achn118641, Achn378721, Achn314011, Achn283791, Achn131361, Achn093421, Achn009881, Achn202621, Achn174851, Achn045651, Achn301551, Achn199581, Achn057671, Achn374801, Achn246161, Achn350651, Achn003971, Achn293691, Achn373891, Achn210091, Achn096861, Achn090751, Achn284691, Achn067511,
Achn171481, Achn190991, Achn266601, Achn169821, Achn318001, Achn259501, Achn377231, Achn282701, Achn053471, Achn098461, Achn182411, Achn086351, Achn026691, Achn223741, Achn329501, Achn224991, Achn210231, Achn331031, Achn119871, Achn330651, Achn015161, Achn357811, Achn203421, Achn370621, Achn185581,
Achn185371, Achn265791, Achn159481, Achn157321, Achn118201, Achn284101, Achn291121, Achn059061, Achn388411, Achn144121, Achn358251, Achn379681, Achn016451, Achn320891, Achn255021, Achn066571, Achn299931, Achn203451, Achn093001, Achn144021, Achn002231, Achn191761, Achn118271, Achn375731, Achn301121,
Achn150721, Achn373841, Achn271951, Achn035041, Achn135781, Achn345711, Achn274731, Achn214841, Achn061751, Achn025171, Achn000401, Achn216951, Achn361851, Achn368201, Achn049551, Achn197621, Achn261301, Achn265621, Achn116091, Achn097741, Achn147951, Achn207591, Achn302681, Achn103371, Achn010001,
Achn035751, Achn229451, Achn300551, Achn362631, Achn184061, Achn299531, Achn196041, Achn153721, Achn185221, Achn257191, Achn355031, Achn356961, Achn112581, Achn258301, Achn145031, Achn115741, Achn128461, Achn245241, Achn387161, Achn224671, Achn058421, Achn369251, Achn172481, Achn248831, Achn215701,
Achn346171, Achn361241, Achn209391, Achn157691, Achn389571, Achn064401, Achn041001, Achn083231, Achn229151, Achn106761, Achn361091, Achn070501, Achn122871, Achn138891, Achn305721, Achn304451, Achn133031, Achn208101, Achn014851, Achn224061, Achn379071, Achn114561, Achn320611, Achn016011, Achn275091,
Achn034501, Achn277391, Achn072151, Achn167811, Achn360631, Achn153961, Achn232651, Achn214101, Achn059511, Achn323531, Achn346991, Achn158831, Achn023861, Achn089541, Achn294711, Achn140671, Achn153281, Achn258921, Achn044791, Achn307151, Achn023751, Achn330831, Achn313401, Achn161071, Achn232681,
Achn329411, Achn313341, Achn183551, Achn159961, Achn052211, Achn049911, Achn284371, Achn248271, Achn152631, Achn347081, Achn244531, Achn166401, Achn167891, Achn046711, Achn235491, Achn221411, Achn163271, Achn380221, Achn006601, Achn305531, Achn304291, Achn217651, Achn078511, Achn277461, Achn373661,
Achn267641, Achn073611, Achn337121, Achn300601, Achn363371, Achn363411, Achn010691, Achn176971, Achn222641, Achn076251, Achn170741, Achn004261, Achn252811, Achn224501, Achn124281, Achn076891, Achn124211, Achn350541, Achn297261, Achn280171, Achn230941, Achn357081, Achn172591, Achn337711, Achn065411,
Achn358501, Achn286351, Achn280801, Achn042741, Achn115661, Achn206441, Achn370931, Achn346651, Achn376541, Achn360861, Achn306921, Achn002341, Achn087041, Achn114351, Achn179021, Achn039951, Achn152541, Achn139041, Achn141371, Achn092091, Achn143651, Achn358141, Achn344221, Achn374371, Achn256791,
Achn168581, Achn232941, Achn166091, Achn301901, Achn288871, Achn346111, Achn108691, Achn057191, Achn151601, Achn262831, Achn286831, Achn085701, Achn213161, Achn349901, Achn043231, Achn285001, Achn171631, Achn265811, Achn376001, Achn357301, Achn379591, Achn147891, Achn069901, Achn223171, Achn046281,
Achn057301, Achn342021, Achn366081, Achn256001, Achn338991, Achn206161, Achn026011, Achn045411, Achn267311, Achn252571, Achn047581, Achn337781, Achn257121, Achn206571, Achn125391, Achn110471, Achn229611, Achn068521, Achn321261, Achn133361, Achn316961, Achn146281, Achn301271, Achn277741, Achn231451,
Achn070981, Achn382531, Achn141361, Achn061591, Achn033011, Achn269401, Achn342971, Achn015671, Achn199121, Achn181801, Achn078661, Achn152701, Achn353511, Achn094121, Achn154651, Achn078981, Achn315341, Achn125531, Achn349281, Achn024161, Achn259691, Achn011631, Achn147381, Achn177781, Achn340681,
Achn255801, Achn353551, Achn200741, Achn390351, Achn180141, Achn356401, Achn318061, Achn249721, Achn007681, Achn091611, Achn070451, Achn249021, Achn158371, Achn268551, Achn201551, Achn312411, Achn320571, Achn229041, Achn186411, Achn335071, Achn187991, Achn004061, Achn109111, Achn114281, Achn120111,
Achn095601, Achn169081, Achn183561, Achn115401, Achn298731, Achn176341, Achn021931, Achn012731, Achn382831, Achn019021, Achn090881, Achn147411, Achn240111, Achn298001, Achn171741, Achn136601, Achn242931, Achn113861, Achn320391, Achn336191, Achn268371, Achn355141, Achn300221, Achn098161, Achn032921,
Achn286681, Achn111031, Achn387951, Achn024411, Achn196451, Achn243301, Achn281441, Achn051931, Achn375591, Achn030671, Achn210721, Achn314221, Achn130431, Achn101291, Achn092741, Achn250921, Achn044731, Achn285801, Achn018651, Achn152351, Achn334041, Achn348231, Achn065151, Achn383351, Achn274851,
Achn087101, Achn068911, Achn189511, Achn095501, Achn208231, Achn013811, Achn111311, Achn249231, Achn196491, Achn314501, Achn006721, Achn017311, Achn078801, Achn057171, Achn288031, Achn011711, Achn239261, Achn369451, Achn153981, Achn096751, Achn159631, Achn051831, Achn017391, Achn183841, Achn191841,
Achn389601, Achn289131, Achn259371, Achn151701, Achn054941, Achn335311, Achn213311, Achn344781, Achn347681, Achn188231, Achn341381, Achn267711, Achn062771, Achn026851, Achn103401, Achn379951, Achn374271, Achn292041, Achn258511, Achn313271, Achn333311, Achn079671, Achn092491, Achn104831, Achn379381,
Achn338931, Achn162661, Achn316641, Achn162781, Achn317571, Achn009501, Achn123811, Achn022551, Achn050411, Achn187141, Achn158271, Achn198621, Achn077871, Achn257621, Achn042631, Achn332951, Achn284291, Achn182321, Achn387541, Achn168681, Achn242251, Achn098281, Achn153951, Achn255401, Achn321331,
Achn180891, Achn038491, Achn059661, Achn380081, Achn172201, Achn253451, Achn172541, Achn222061, Achn035781, Achn029131, Achn319671, Achn135761, Achn244181, Achn016251, Achn339831, Achn205801, Achn049561, Achn322441, Achn334051, Achn362521, Achn100321, Achn162701, Achn383281, Achn201121, Achn243021,
Achn060441, Achn296701, Achn082151, Achn034691, Achn025361, Achn050731, Achn193341, Achn017601, Achn265381, Achn227391, Achn311381, Achn159601, Achn090531, Achn018631, Achn108201, Achn321671, Achn012461, Achn337991, Achn064091, Achn267981, Achn032031, Achn156841, Achn052861, Achn049661, Achn333601,
Achn185831, Achn171171, Achn089251, Achn081571, Achn013181, Achn212231, Achn348951, Achn282531, Achn211991, Achn280561, Achn271161, Achn288591, Achn139351, Achn337421, Achn215811, Achn126121, Achn371171, Achn265501, Achn283501, Achn009581, Achn242721, Achn344361, Achn103001, Achn378831, Achn080051,
Achn106371, Achn311081, Achn166671, Achn000971, Achn083081, Achn307891, Achn319581, Achn324751, Achn184891, Achn130581, Achn387201, Achn204051, Achn106941, Achn251671, Achn178121, Achn238481, Achn181181, Achn045181, Achn226431, Achn277701, Achn046441, Achn280631, Achn187621, Achn006151, Achn193631,
Achn329241, Achn059021, Achn293061, Achn277571, Achn221821, Achn313901, Achn206981, Achn381871, Achn156121, Achn093961, Achn275461, Achn291911, Achn318781, Achn356121, Achn386441, Achn352021, Achn040731, Achn271131, Achn037841, Achn208411, Achn233941, Achn113931, Achn309191, Achn128401, Achn191211,
Achn209361, Achn336641, Achn202011, Achn063401, Achn327301, Achn089191, Achn251751, Achn270691, Achn045151, Achn251861, Achn269211, Achn013201, Achn292461, Achn129251, Achn221271, Achn250851, Achn344731, Achn200841, Achn024391, Achn205831, Achn096791, Achn023371, Achn234561, Achn256331, Achn227131,
Achn000011, Achn042561, Achn171341, Achn057771, Achn352621, Achn337581, Achn288291, Achn336971, Achn051571, Achn030051, Achn334141, Achn264091, Achn352731, Achn201231, Achn176121, Achn116671, Achn133601, Achn294551, Achn207241, Achn013081, Achn296891, Achn266631, Achn344801, Achn330911, Achn054441,
Achn044821, Achn051081, Achn252431, Achn067811, Achn247491, Achn196731, Achn180351, Achn066721, Achn381071, Achn382231, Achn063211, Achn103101, Achn003851, Achn079841, Achn292831, Achn225051, Achn145861, Achn201471, Achn340211, Achn316311, Achn164291, Achn245841, Achn109941, Achn285761, Achn193051,
Achn038901, Achn133471, Achn288671, Achn150781, Achn214001, Achn354691, Achn227361, Achn034571, Achn117601, Achn108641, Achn356851, Achn046391, Achn124051, Achn311861, Achn232711, Achn025701, Achn282511, Achn330421, Achn375621, Achn127581, Achn155871, Achn320651, Achn377731, Achn377601, Achn196821,
Achn147561, Achn221071, Achn148881, Achn384111, Achn386811, Achn066311, Achn088921, Achn271891, Achn062781, Achn123301, Achn174271, Achn256351, Achn298911, Achn282941, Achn201151, Achn185591, Achn215591, Achn380851, Achn213951, Achn280661, Achn162021, Achn170901, Achn379481, Achn147791, Achn126211,
Achn289451, Achn080841, Achn324821, Achn010871, Achn135561, Achn189241, Achn255361, Achn356321, Achn333411, Achn096501, Achn091581, Achn161921, Achn139191, Achn243261, Achn298901, Achn195391, Achn231891, Achn053211, Achn292311, Achn242361, Achn371511, Achn312461, Achn118391, Achn093951, Achn143291,
Achn287631, Achn252831, Achn075051, Achn197891, Achn207861, Achn003381, Achn141741, Achn292081, Achn328881, Achn017321, Achn205681, Achn387151, Achn352561, Achn176261, Achn025071, Achn315681, Achn342981, Achn107101, Achn124181, Achn055221, Achn268051, Achn139091, Achn151811, Achn116271, Achn239891,
Achn161361, Achn077271, Achn112671, Achn206931, Achn108571, Achn065101, Achn077321, Achn016671, Achn017031, Achn118411, Achn243851, Achn369101, Achn051001, Achn120041, Achn103111, Achn078621, Achn085551, Achn114291, Achn073981, Achn157621, Achn326491, Achn013071, Achn283401, Achn192361, Achn229641,
Achn160381, Achn120911, Achn095541, Achn334771, Achn183341, Achn332401, Achn024081, Achn117771, Achn141281, Achn323761, Achn076921, Achn027081, Achn059991, Achn305291, Achn281091, Achn254461, Achn136431, Achn303741, Achn247071, Achn130251, Achn141601, Achn280441, Achn070941, Achn068161, Achn034661,
Achn274361, Achn345391, Achn096541, Achn355311, Achn354731, Achn232321, Achn141301, Achn181641, Achn114311, Achn128961, Achn109331, Achn315891, Achn353451, Achn376031, Achn305061, Achn067131, Achn263711, Achn241041, Achn325851, Achn108021, Achn162011, Achn123781, Achn249161, Achn015551, Achn156851,
Achn171971, Achn080661, Achn323111, Achn223661, Achn200271, Achn275831, Achn087431, Achn118741, Achn142501, Achn193841, Achn158821, Achn255911, Achn001481, Achn303621, Achn060741, Achn349551, Achn137391, Achn322821, Achn362321, Achn267751, Achn018311, Achn069831, Achn136451, Achn067001, Achn144971,
Achn080321, Achn289471, Achn332151, Achn329621, Achn110751, Achn224211, Achn060781, Achn123051, Achn315631, Achn087411, Achn186601, Achn009421, Achn031791, Achn094701, Achn383501, Achn140951, Achn047891, Achn288741, Achn140541, Achn106971, Achn376991, Achn007541, Achn026281, Achn122841, Achn352071,
Achn387761, Achn052481, Achn278681, Achn125691, Achn056641, Achn274841, Achn016771, Achn283521, Achn224651, Achn009511, Achn265801, Achn329001, Achn021951, Achn134721, Achn236841, Achn073331, Achn009211, Achn313601, Achn060851, Achn053941, Achn040521, Achn347931, Achn055511, Achn337211, Achn051231,
Achn233821, Achn256421, Achn066011, Achn292221, Achn153051, Achn204171, Achn365201, Achn381901, Achn097871, Achn079771, Achn024511, Achn214971, Achn329801, Achn024361, Achn274191, Achn161961, Achn121781, Achn149801, Achn196181, Achn268361, Achn045971, Achn226891, Achn348691, Achn186541, Achn224151,
Achn212721, Achn156231, Achn388981, Achn225131, Achn125731, Achn336181, Achn051561, Achn113541, Achn157361, Achn271791, Achn140521, Achn236351, Achn006321, Achn035931, Achn309411, Achn328591, Achn113991, Achn251031, Achn124041, Achn227311, Achn152491, Achn137421, Achn131071, Achn067121, Achn330921,
Achn265911, Achn033491, Achn014431, Achn243331, Achn166171, Achn100721, Achn057861, Achn295861, Achn216561, Achn329361, Achn023951, Achn219511, Achn312151, Achn190811, Achn268931, Achn208241, Achn385151, Achn353561, Achn045761, Achn063641, Achn379601, Achn014901, Achn188181, Achn362081, Achn314151,
Achn249791, Achn352951, Achn360501, Achn253091, Achn012121, Achn323511, Achn233731, Achn034901, Achn290951, Achn370421, Achn218081, Achn161681, Achn067351, Achn203821, Achn240631, Achn118091, Achn078161, Achn128091, Achn232621, Achn180751, Achn083751, Achn386511, Achn014751, Achn203311, Achn316871,
Achn295071, Achn000121, Achn025851, Achn354591, Achn294681, Achn062441, Achn102161, Achn375791, Achn005721, Achn067941, Achn063771, Achn290831, Achn157861, Achn277311, Achn244111, Achn115131, Achn335231, Achn069251, Achn292891, Achn294281, Achn228361, Achn071501, Achn295981, Achn156901, Achn061291,
Achn017221, Achn146001, Achn140601, Achn375511, Achn378171, Achn139751, Achn026241, Achn376041, Achn194821, Achn007931, Achn178251, Achn299221, Achn196601, Achn199221, Achn387491, Achn230451, Achn294601, Achn246911, Achn351251, Achn183281, Achn033401, Achn249251, Achn148721, Achn312511, Achn322761,
Achn093631, Achn104741, Achn070991, Achn309941, Achn125161, Achn322091, Achn186121, Achn310971, Achn209211, Achn188441, Achn032131, Achn371621, Achn210431, Achn074221, Achn055571, Achn324551, Achn131931, Achn274111, Achn082081, Achn003401, Achn047831, Achn067431, Achn149701, Achn350461, Achn094041,
Achn009751, Achn266041, Achn150531, Achn237071, Achn018251, Achn213251, Achn161021, Achn086761, Achn268591, Achn131641, Achn341571, Achn290511, Achn280531, Achn317181, Achn063561, Achn079931, Achn105091, Achn014981, Achn340961, Achn245221, Achn386871, Achn096731, Achn377311, Achn046551, Achn181361,
Achn270891, Achn279491, Achn176281, Achn356581, Achn027391, Achn162041, Achn077611, Achn231691, Achn123821, Achn128651, Achn214021, Achn348841, Achn163481, Achn337171, Achn214881, Achn194521, Achn000801, Achn154191, Achn285381, Achn202941, Achn058151, Achn317161, Achn297881, Achn222531, Achn327011,
Achn251831, Achn385261, Achn210671, Achn115101, Achn190801, Achn083211, Achn338811, Achn314891, Achn032931, Achn375561, Achn291601, Achn088351, Achn215831, Achn191741, Achn325421, Achn303981, Achn181241, Achn050341, Achn036341, Achn358121, Achn031001, Achn251881, Achn205431, Achn144901, Achn247511,
Achn172371, Achn058441, Achn103631, Achn234291, Achn106721, Achn371071, Achn247991, Achn012321, Achn355531, Achn354351, Achn336411, Achn334871, Achn262421, Achn012111, Achn315871, Achn164181, Achn198121, Achn154911, Achn151721, Achn151581, Achn279431, Achn211201, Achn258371, Achn318121, Achn389051,
Achn383691, Achn219781, Achn384921, Achn271581, Achn185031, Achn064431, Achn024211, Achn148771, Achn216931, Achn306881, Achn149501, Achn019661, Achn291761, Achn223831, Achn178041, Achn294091, Achn159621, Achn253641, Achn121681, Achn164271, Achn328341, Achn056661, Achn084181, Achn131951, Achn107601,
Achn288111, Achn023681, Achn259641, Achn059651, Achn180321, Achn208831, Achn017861, Achn157521, Achn373831, Achn067251, Achn189441, Achn318951, Achn315621, Achn201901, Achn306251, Achn281431, Achn016521, Achn277161, Achn323541, Achn086361, Achn161971, Achn063891, Achn072101, Achn030401, Achn048241,
Achn131711, Achn256571, Achn163961, Achn122831, Achn345091, Achn133081, Achn209871, Achn024301, Achn038701, Achn040081, Achn208471, Achn201071, Achn360001, Achn286611, Achn029431, Achn012411, Achn309291, Achn044131, Achn210741, Achn040761, Achn040221, Achn314161, Achn227891, Achn098681, Achn202691,
Achn091441, Achn381121, Achn145231, Achn339501, Achn108161, Achn001281, Achn177151, Achn256621, Achn075731, Achn062891, Achn298811, Achn383061, Achn362581, Achn249641, Achn344181, Achn241791, Achn380091, Achn077571, Achn318601, Achn053971, Achn085091, Achn353961, Achn293131, Achn157631, Achn059171,
Achn193501, Achn072901, Achn124811, Achn317951, Achn129971, Achn382581, Achn271371, Achn292921, Achn042261, Achn334511, Achn070331, Achn340371, Achn364981, Achn175741, Achn245561, Achn024651, Achn063821, Achn077401, Achn154221, Achn138911, Achn190131, Achn135551, Achn225251, Achn261061, Achn038641,
Achn011041, Achn156811, Achn124171, Achn114931, Achn090191, Achn147311, Achn161031, Achn332921, Achn230231, Achn191081, Achn336131, Achn132081, Achn040571, Achn215911, Achn173531, Achn116471, Achn052631, Achn238191, Achn314491, Achn189961, Achn063971, Achn182751, Achn279991, Achn157171, Achn099431,
Achn318801, Achn330811, Achn056321, Achn116381, Achn307351, Achn344171, Achn122571, Achn144371, Achn162821, Achn019491, Achn278961, Achn084261, Achn201751, Achn064511, Achn322361, Achn226121, Achn051551, Achn053341, Achn138921, Achn169721, Achn186581, Achn387311, Achn072831, Achn170291, Achn346921,
Achn116131, Achn341451, Achn141181, Achn009371, Achn366351, Achn282771, Achn377661, Achn259821, Achn242161, Achn357021, Achn042671, Achn226521, Achn151451, Achn043221, Achn207261, Achn043361, Achn107321, Achn154041, Achn162481, Achn211911, Achn312901, Achn168281, Achn140531, Achn269941, Achn293451,
Achn329091, Achn271201, Achn262381, Achn386751, Achn010171, Achn105101, Achn069731, Achn329321, Achn181351, Achn070581, Achn124861, Achn250161, Achn197011, Achn091311, Achn196421, Achn337091, Achn198101, Achn376441, Achn265101, Achn354531, Achn043071, Achn034491, Achn263861, Achn092071, Achn072531,
Achn247961, Achn213731, Achn149131, Achn003641, Achn298311, Achn075861, Achn311461, Achn379561, Achn215691, Achn069741, Achn111651, Achn088551, Achn266091, Achn039651, Achn200071, Achn266381, Achn035471, Achn242601, Achn299131, Achn372881, Achn319011, Achn198771, Achn006331, Achn068841, Achn012971,
Achn075191, Achn081491, Achn154181, Achn235071, Achn112951, Achn081371, Achn273371, Achn319451, Achn178211, Achn147711, Achn347751, Achn166931, Achn133961, Achn315071, Achn215621, Achn298941, Achn178801, Achn109801, Achn173411, Achn083571, Achn130661, Achn199891, Achn283611, Achn260601, Achn076101,
Achn131491, Achn211571, Achn131691, Achn091271, Achn311591, Achn383031, Achn213381, Achn261821, Achn232301, Achn332721, Achn179701, Achn346181, Achn347061, Achn091001, Achn101231, Achn179941, Achn093921, Achn019431, Achn319541, Achn333931, Achn241811, Achn214801, Achn017181, Achn188761, Achn036351,
Achn203561, Achn372731, Achn054111, Achn340621, Achn261091, Achn227291, Achn174701, Achn068721, Achn003751, Achn087001, Achn025031, Achn001031, Achn050451, Achn235301, Achn202571, Achn189291, Achn026161, Achn378601, Achn180541, Achn077861, Achn275661, Achn087581, Achn039881, Achn166471, Achn179871,
Achn172491, Achn157161, Achn166661, Achn017511, Achn327141, Achn000881, Achn207771, Achn023761, Achn305271, Achn317741, Achn349631, Achn080231, Achn167691, Achn193031, Achn387291, Achn115431, Achn223551, Achn069091, Achn040411, Achn253791, Achn385181, Achn062151, Achn357281, Achn077601, Achn006681,
Achn256371, Achn012861, Achn025201, Achn028341, Achn024701, Achn048261, Achn146501, Achn348431, Achn271051, Achn247241, Achn280221, Achn286861, Achn313691, Achn231061, Achn084841, Achn286061, Achn371291, Achn257141, Achn226641, Achn354991, Achn297121, Achn307631, Achn292151, Achn357781, Achn243241,
Achn032661, Achn284511, Achn359361, Achn084721, Achn209541, Achn270881, Achn211901, Achn226911, Achn027041, Achn305151, Achn322481, Achn305431, Achn374531, Achn128191, Achn083221, Achn136101, Achn369601, Achn390361, Achn210561, Achn322771, Achn057661, Achn338601, Achn147841, Achn345061, Achn290391,
Achn258461, Achn076141, Achn094001, Achn143911, Achn056981, Achn311491, Achn130401, Achn085731, Achn056181, Achn307161, Achn354901, Achn054811, Achn234051, Achn322781, Achn122051, Achn188281, Achn135131, Achn013681, Achn313191, Achn133551, Achn287461, Achn014011, Achn005111, Achn055811, Achn373621,
Achn030541, Achn260251, Achn356941, Achn127491, Achn157101, Achn156611, Achn271851, Achn175381, Achn173911, Achn097061, Achn053831, Achn179341, Achn336211, Achn093851, Achn048601, Achn307141, Achn377671, Achn270551, Achn252521, Achn109221, Achn078581, Achn361531, Achn295361, Achn349261, Achn222731,
Achn248541, Achn036181, Achn270671, Achn356201, Achn137651, Achn253171, Achn112551, Achn340101, Achn040051, Achn175751, Achn072421, Achn347191, Achn046201, Achn276601, Achn340031, Achn268761, Achn055171, Achn302891, Achn360841, Achn185971, Achn365131, Achn229701, Achn345751, Achn163871, Achn011181,
Achn226471, Achn201461, Achn218301, Achn272941, Achn012051, Achn295661, Achn005121, Achn385681, Achn019871, Achn230031, Achn240711, Achn279651, Achn389851, Achn071571, Achn045871, Achn055451, Achn374441, Achn309821, Achn098621, Achn207641, Achn085421, Achn345841, Achn076591, Achn166411, Achn084291,
Achn018871, Achn249011, Achn037901, Achn221631, Achn175481, Achn263131, Achn152201, Achn142261, Achn286821, Achn376931, Achn242541, Achn054241, Achn133061, Achn164511, Achn090661, Achn216621, Achn084611, Achn172231, Achn106461, Achn296641, Achn138491, Achn265411, Achn053701, Achn003871, Achn343611,
Achn108401, Achn297041, Achn205631, Achn258971, Achn159421, Achn215841, Achn189071, Achn365781, Achn370981, Achn201251, Achn154521, Achn243831, Achn109541, Achn276071, Achn106641, Achn191121, Achn227121, Achn025091, Achn085251, Achn148471, Achn132951, Achn330761, Achn179711, Achn075431, Achn232511,
Achn170601, Achn341461, Achn021811, Achn077241, Achn254301, Achn232581, Achn289951, Achn191041, Achn286741, Achn120671, Achn324631, Achn238051, Achn161991, Achn127331, Achn187591, Achn234961, Achn162671, Achn366881, Achn250411, Achn377041, Achn231101, Achn112121, Achn063491, Achn247231, Achn224581,
Achn081111, Achn095641, Achn059041, Achn059001, Achn084531, Achn136491, Achn082901, Achn190841, Achn038271, Achn174811, Achn030391, Achn341841, Achn184151, Achn187091, Achn321861, Achn080481, Achn146191, Achn080891, Achn377771, Achn043151, Achn037071, Achn083631, Achn338961, Achn364781, Achn234571,
Achn214381, Achn344711, Achn364901, Achn314571, Achn356731, Achn371661, Achn310901, Achn093411, Achn015611, Achn092671, Achn299621, Achn314071, Achn250581, Achn189821, Achn011431, Achn129331, Achn288721, Achn324521, Achn101281, Achn036981, Achn001791, Achn204941, Achn299671, Achn265311, Achn111891,
Achn185741, Achn285701, Achn328481, Achn038841, Achn033611, Achn193081, Achn051721, Achn118991, Achn279811, Achn262121, Achn266651, Achn130371, Achn074541, Achn189321, Achn096601, Achn386961, Achn385391, Achn259631, Achn278101, Achn132541, Achn205671, Achn138601, Achn235311, Achn063231, Achn133841,
Achn055561, Achn172071, Achn382901, Achn193821, Achn086471, Achn019031, Achn103721, Achn144031, Achn037261, Achn074441, Achn102391, Achn090101, Achn048451, Achn153041, Achn030081, Achn070511, Achn346801, Achn121691, Achn062951, Achn379391, Achn260281, Achn208281, Achn055291, Achn002561, Achn134001,
Achn261071, Achn341221, Achn373991, Achn287441, Achn014361, Achn336071, Achn006391, Achn127461, Achn013151, Achn042171, Achn347291, Achn344201, Achn248241, Achn365821, Achn191461, Achn249461, Achn029821, Achn270241, Achn208461, Achn028751, Achn125811, Achn095101, Achn366481, Achn361811, Achn116591
